MapMan bin: Protein modification > phosphorylation > protein aspartate phosphatase superfamily
Species: Magnolia biondii
Database: MapMan bin assignment (PLAZA 5.0)
Identifier: 18.4.26
Parent bin: Protein modification > phosphorylation
Child terms with annotated genes: Protein modification > phosphorylation > protein aspartate phosphatase superfamily > FCP phosphatase families (12)

Protein modification > phosphorylation > protein aspartate phosphatase superfamily > FCP phosphatase families (12):
MBI09_g07124_MAGBIO MBI15_g17181_MAGBIO MBI14_g28266_MAGBIO MBI01_g14100_MAGBIO MBI19_g03255_MAGBIO MBI01_g14099_MAGBIO MBI07_g40344_MAGBIO MBI01_g14106_MAGBIO MBI07_g31016_MAGBIO MBI14_g30965_MAGBIO MBI06_g16568_MAGBIO MBI10_g02379_MAGBIO
